# Secondary metabolism > terpenoids > carotenoid biosynthesis > apocarotenoids > class-CCD1 carotenoid cleavage dioxygenase

Organism: Olea europaea
Source: MapMan bin assignment (PLAZA 5.0)

Genes assigned to this bin (4):
- Oeu007851.1
- Oeu007868.2
- Oeu048989.1
- Oeu049497.3

Identifier: 9.1.6.3.1
Parent bin: Secondary metabolism > terpenoids > carotenoid biosynthesis > apocarotenoids
